Tetrahydrofolate interconversion in Aliiroseovarius sediminilitoris

Class: One-carbon metabolism. Proteins placed by automatic annotation (unreviewed entries).

Member: glycine hydroxymethyltransferase (EC 2.1.2.1); D-alanine 2-hydroxymethyltransferase (EC 2.1.2.7). Genes: glyA (SAMN05444851_2477, A0A1I0QEL5)
  (6R)-5,10-methylene-5,6,7,8-tetrahydrofolate + glycine + H2O = (6S)-5,6,7,8-tetrahydrofolate + L-serine [RHEA:15481]
  (6R)-5,10-methylene-5,6,7,8-tetrahydrofolate + D-alanine + H2O = 2-methylserine + (6S)-5,6,7,8-tetrahydrofolate [RHEA:10064]
Member: methylenetetrahydrofolate reductase (NADH) (EC 1.5.1.54); methylenetetrahydrofolate reductase [NAD(P)H] (EC 1.5.1.20). Genes: SAMN05444851_1183 (A0A1I0NXQ2)
  (6S)-5-methyl-5,6,7,8-tetrahydrofolate + NAD(+) = (6R)-5,10-methylene-5,6,7,8-tetrahydrofolate + NADH + H(+) [RHEA:19821]
Member: formate--tetrahydrofolate ligase (EC 6.3.4.3). Genes: fhs (SAMN05444851_1346, A0A1I0P4H6)
  (6S)-5,6,7,8-tetrahydrofolate + formate + ATP = (6R)-10-formyltetrahydrofolate + ADP + phosphate [RHEA:20221]
Member: methenyltetrahydrofolate cyclohydrolase (EC 3.5.4.9); methylenetetrahydrofolate dehydrogenase (NADP(+)) (EC 1.5.1.5). Genes: folD (SAMN05444851_1347, A0A1I0P4V3)
  (6R)-5,10-methenyltetrahydrofolate + H2O = (6R)-10-formyltetrahydrofolate + H(+) [RHEA:23700]
  (6R)-5,10-methylene-5,6,7,8-tetrahydrofolate + NADP(+) = (6R)-5,10-methenyltetrahydrofolate + NADPH [RHEA:22812]
